DUMP biosynthesis in Deinococcus budaensis

Class: Pyrimidine metabolism. Proteins placed by automatic annotation (unreviewed entries).

Sub-pathway: dUMP from dCTP (dUTP route)
Step 1 of 2: dCTP deaminase (EC 3.5.4.13). Genes: dcd (HNQ09_003615, A0A7W8GIA6)
  dCTP + H2O + H(+) = dUTP + NH4(+) [RHEA:22680]
